A KEGG organism pathway
Organism: Flavobacterium cupriresistens (Prokaryotes > Bacteria > Bacteroidota > Flavobacterium)
Genes are placed on KEGG's reference pathway by orthology. The organism may not use every step.

Reactions
  (6Z,9Z,12Z,15Z,18Z,21Z)-Tetracosahexaenoyl-CoA => (2E,6Z,9Z,12Z,15Z,18Z,21Z)-Tetracosaheptaenoyl-CoA. (6Z,9Z,12Z,15Z,18Z,21Z)-Tetracosahexaenoyl-CoA + Oxygen <=> (2E,6Z,9Z,12Z,15Z,18Z,21Z)-Tetracosaheptaenoyl-CoA + Hydrogen peroxide (R07934, EC 1.3.3.6). Catalysed by acyl-CoA oxidase: LNP23_14590.
  (6Z,9Z,12Z,15Z,18Z)-Tetracosapentaenoyl-CoA => (2E,6Z,9Z,12Z,15Z,18Z)-Tetracosahexaenoyl-CoA. (6Z,9Z,12Z,15Z,18Z)-Tetracosapentaenoyl-CoA + Oxygen <=> (2E,6Z,9Z,12Z,15Z,18Z)-Tetracosahexaenoyl-CoA + Hydrogen peroxide (R07950, EC 1.3.3.6). Catalysed by acyl-CoA oxidase: LNP23_14590.
  Octadecanoyl-[acyl-carrier protein] => Oleoyl-[acyl-carrier protein]. Octadecanoyl-[acyl-carrier protein] + 2 Reduced ferredoxin + Oxygen + 2 H+ <=> Oleoyl-[acyl-carrier protein] + 2 Oxidized ferredoxin + 2 H2O (R03370, EC 1.14.19.2). Catalysed by acyl-[acyl-carrier protein] desaturase: LNP23_04415.

Name of this pathway: Biosynthesis of unsaturated fatty acids - Flavobacterium cupriresistens
KEGG pathway fcg01040
Class: Metabolism > Lipid metabolism
